Organism: Malus domestica
Source: MapMan bin assignment (PLAZA 5.0)

Genes assigned to this bin (1):
- MD15G1143400

MapMan bin: RNA biosynthesis > RNA polymerase III-dependent transcription > TFIIIc transcription factor complex > component TFC1/Tau95
Identifier: 15.4.4.1
Parent bin: RNA biosynthesis > RNA polymerase III-dependent transcription > TFIIIc transcription factor complex
